One subsystem of Path2Models BMID000000140482, a genome-scale metabolic model of Rickettsia slovaca (strain 13-B): 14 reactions and 10 genes.
The model assigns no subsystems; reactions are grouped by the KEGG pathway of their KEGG reaction, so a group may be only a fragment of its pathway. Arrows are two-way because the pipeline did not curate directions.

1. 7,8-dihydropteroate:L-glutamate ligase (ADP-forming), EC 6.3.2.12, 6.3.2.17
   H(+) + dihydrofolate(2-) + ADP + phosphate ⇌ ATP + L-glutamate + 7,8-dihydropteroate  (intracellular)
   Genes: RSL_RS03515 [Rsl_791] or MetaCyc_GJCO_677_MONOMER

2. Tetrahydrofolyl-[Glu](n):L-glutamate gamma-ligase (ADP-forming), EC 6.3.2.17
   Tetrahydrofolyl-[Glu](n) + ATP + L-glutamate ⇌ Tetrahydrofolyl-[Glu](n) + ADP + phosphate  (intracellular)
   Genes: RSL_RS03515 [Rsl_791]

3. Tetrahydrofolate:L-glutamate gamma-ligase (ADP-forming), EC 6.3.2.17
   ATP + (6S)-5,6,7,8-tetrahydrofolate + L-glutamate ⇌ a tetrahydrofolate-glutamate + ADP + phosphate  (intracellular)
   Genes: RSL_RS03515 [Rsl_791]

4. chorismate:L-glutamine aminotransferase, EC 2.6.1.85
   chorismate(2-) + L-glutamine zwitterion ⇌ 4-amino-4-deoxychorismate(1-) + L-glutamate  (intracellular)
   Genes: MetaCyc_GJCO_554_MONOMER

5. 4-amino-4-deoxychorismate pyruvate-lyase, EC 4.1.3.38
   H(+) + pyruvate + 4-aminobenzoate ⇌ 4-amino-4-deoxychorismate(1-)  (intracellular)
   Genes: MetaCyc_GJCO_440_MONOMER

6. GTP 8,9-hydrolase, EC 3.5.4.16
   H(+) + H2O + GTP ⇌ Formamidopyrimidine nucleoside triphosphate  (intracellular)
   Genes: folE [Rsl_618]

7. formamidopyrimidine nucleoside triphosphate amidohydrolase, EC 3.5.4.16
   H2O + Formamidopyrimidine nucleoside triphosphate ⇌ 2 H(+) + formate + triaminopyrimidine triphosphate  (intracellular)
   Genes: folE [Rsl_618]

8. 2,5-Diaminopyrimidine nucleoside triphosphate mutase, EC 3.5.4.16
   H(+) + triaminopyrimidine triphosphate ⇌ 2,5-Diamino-6-(5'-triphosphoryl-3',4'-trihydroxy-2'-oxopentyl)- amino-4-oxopyrimidine  (intracellular)
   Genes: folE [Rsl_618]

9. 2-Amino-4-hydroxy-6-(erythro-1,2,3-trihydroxypropyl) dihydropteridine triphosphate hydrolase, EC 3.5.4.16
   H(+) + H2O + 7,8-dihydroneopterin 3'-triphosphate(4-) ⇌ 2,5-Diamino-6-(5'-triphosphoryl-3',4'-trihydroxy-2'-oxopentyl)- amino-4-oxopyrimidine  (intracellular)
   Genes: folE [Rsl_618]

10. 7-carboxy-7-carbaguanine:ammonia ligase (ADP-forming), EC 6.3.4.20
   H(+) + H2O + 7-cyano-7-deazaguanine + ADP + phosphate ⇌ NH4(+) + ATP + 7-carboxy-7-deazaguanine  (intracellular)
   Genes: queC [Rsl_1261]

11. 7-aminomethyl-7-carbaguanine:NADP+ oxidoreductase, EC 1.7.1.13
   3 H(+) + 7-cyano-7-deazaguanine + 2 NADPH ⇌ 7-ammoniomethyl-7-deazaguanine + 2 NADP(+)  (intracellular)
   Genes: queF [Rsl_128] or MetaCyc_GJCO_105_MONOMER

12. 5,6,7,8-tetrahydrofolate:NADP+ oxidoreductase, EC 1.5.1.3
   H(+) + dihydrofolate(2-) + NADPH ⇌ NADP(+) + (6S)-5,6,7,8-tetrahydrofolate  (intracellular)

13. 2-amino-4-hydroxy-6-(erythro-1,2,3-trihydroxypropyl) dihydropteridine triphosphate lyase, EC 4.2.3.12
   H(+) + triphosphate(4-) + 6-pyruvoyl-5,6,7,8-tetrahydropterin ⇌ H(+) + 7,8-dihydroneopterin 3'-triphosphate(4-)  (intracellular)
   Genes: RSL_RS01205 [Rsl_270] or MetaCyc_GJCO_229_MONOMER

14. 7,8-dihydroneopterin 3'-triphosphate acetaldehyde-lyase (6-carboxy-5,6,7,8-tetrahydropterin and triphosphate-forming), EC 4.1.2.50
   H(+) + H2O + 7,8-dihydroneopterin 3'-triphosphate(4-) ⇌ 2 H(+) + 6-carboxy-5,6,7,8-tetrahydropterin + triphosphate(4-) + acetaldehyde  (intracellular)
   Genes: RSL_RS01205 [Rsl_270]

Subsystem: Folate biosynthesis